Pathway: Secondary bile acid biosynthesis - Bradyrhizobium daqingense
KEGG pathway bdg00121
Organism: Bradyrhizobium daqingense (Prokaryotes > Bacteria > Alphaproteobacteria > Bradyrhizobium)
The steps and any description are KEGG's general ones. This genome's genes are matched to them by orthology.
Only part of this genome's gene assignments is listed here.
Class: Metabolism > Lipid metabolism

## Genes
* LPJ38_06565: AMP-binding protein [K15868; EC 6.2.1.7]
